Organism: Janthinobacterium agaricidamnosum. Proteins placed by automatic annotation (unreviewed entries).

Member: anhydro-N-acetylmuramic acid kinase (EC 2.7.1.170). Genes: anmK (D9M09_01830, A0A3G2E4J6)
  1,6-anhydro-N-acetyl-beta-muramate + ATP + H2O = N-acetyl-D-muramate 6-phosphate + ADP + H(+) [RHEA:24952]
Member: N-acetylmuramic acid 6-phosphate etherase (EC 4.2.1.126). Genes: murQ (D9M09_26370, A0A3G2EGD3)
  N-acetyl-D-muramate 6-phosphate + H2O = N-acetyl-D-glucosamine 6-phosphate + (R)-lactate [RHEA:26410]
Member: UDP-N-acetylmuramate L-alanyl-gamma-D-glutamyl-meso-2,6-diaminoheptanedioate ligase (EC 6.3.2.45). Genes: mpl (D9M09_22790, A0A3G2EDG3)
  UDP-N-acetyl-alpha-D-muramate + L-alanyl-gamma-D-glutamyl-meso-2,6-diaminopimelate + ATP = UDP-N-acetyl-alpha-D-muramoyl-L-alanyl-gamma-D-glutamyl-meso-2,6-diaminopimelate + ADP + phosphate + H(+) [RHEA:29563]

Pathway: peptidoglycan recycling (cell wall biogenesis) in Janthinobacterium agaricidamnosum.
